Pathway: One carbon pool by folate - Bubalus kerabau (carabao)
KEGG pathway bke00670
Organism: Bubalus kerabau (carabao) (Eukaryotes > Animals > Mammals > Artiodactyla)
The steps and any description are KEGG's general ones. This genome's genes are matched to them by orthology.
Only part of this genome's gene assignments is listed here.
Class: Metabolism > Metabolism of cofactors and vitamins

[Methionine degradation (module M00035, complete in this genome)]
(1) L-Methionine => S-Adenosyl-L-methionine. Orthophosphate + Diphosphate + S-Adenosyl-L-methionine <=> ATP + L-Methionine + H2O (R00177, EC 2.5.1.6). Catalysed by S-adenosylmethionine synthetase: MAT2A (129623188), MAT2B (129637801), MAT1A (129641847), 129645784.
(2) S-Adenosyl-L-methionine => S-Adenosyl-L-homocysteine. S-Adenosyl-L-methionine + DNA cytosine <=> S-Adenosyl-L-homocysteine + 5-Methylcytosine in DNA (R04858, EC 2.1.1.37). Catalysed by DNA (cytosine-5)-methyltransferase 1: DNMT1 (129625653); DNA (cytosine-5)-methyltransferase 3: DNMT3A (129623386).
(3) S-Adenosyl-L-homocysteine => L-Homocysteine. S-Adenosyl-L-homocysteine + H2O <=> Adenosine + L-Homocysteine (R00192, EC 3.13.2.1). Catalysed by adenosylhomocysteinase: AHCY (129625864), AHCYL1 (129654991), AHCYL2 (129659486).
(4) L-Serine + L-Homocysteine => L-Cystathionine. L-Serine + L-Homocysteine <=> L-Cystathionine + H2O (R01290, EC 4.2.1.22). Catalysed by cystathionine beta-synthase: CBS (129644235).

[Betaine biosynthesis, choline => betaine (module M00555, complete in this genome)]
(1) Choline => Betaine aldehyde. Choline + Acceptor <=> Betaine aldehyde + Reduced acceptor (R01025, EC 1.1.99.1). Catalysed by choline dehydrogenase: CHDH (129635325).
(2) Betaine aldehyde => Betaine. Betaine aldehyde + NAD+ + H2O <=> Betaine + NADH + 2 H+ (R02565, EC 1.2.1.8). Catalysed by aldehyde dehydrogenase family 7 member A1: ALDH7A1 (129629016). Alternatively: Betaine aldehyde + NADP+ + H2O <=> Betaine + NADPH + 2 H+ (R02566, EC 1.2.1.8). Catalysed by aldehyde dehydrogenase family 7 member A1: ALDH7A1.

[Betaine metabolism, animals, betaine => glycine (module M00974, complete in this genome)]
(1) Betaine => N,N-Dimethylglycine. Betaine + L-Homocysteine <=> N,N-Dimethylglycine + L-Methionine (R02821, EC 2.1.1.5). Catalysed by betaine-homocysteine S-methyltransferase: 129620874.
(2) N,N-Dimethylglycine => Sarcosine. N,N-Dimethylglycine + Tetrahydrofolate + Electron-transferring flavoprotein <=> Sarcosine + 5,10-Methylenetetrahydrofolate + Reduced electron-transferring flavoprotein (R01565, EC 1.5.8.4). Catalysed by dimethylglycine dehydrogenase: DMGDH (129620873).
(3) Sarcosine => Glycine. Sarcosine + Tetrahydrofolate + Electron-transferring flavoprotein <=> Glycine + 5,10-Methylenetetrahydrofolate + Reduced electron-transferring flavoprotein (R00611, EC 1.5.8.3). Catalysed by sarcosine dehydrogenase: SARDH (129622650).

[C1-unit interconversion, eukaryotes (module M00141, partly present)]
(1) Tetrahydrofolate <=> 5,10-Methylenetetrahydrofolate. 5,10-Methylenetetrahydrofolate + Glycine + H2O <=> Tetrahydrofolate + L-Serine (R00945, EC 2.1.2.1). Catalysed by glycine hydroxymethyltransferase: SHMT1 (129649195), SHMT2 (129650156).
(2) 5,10-Methylenetetrahydrofolate <=> 5,10-Methenyltetrahydrofolate. Reaction R01220 or R01218.
(3) 5,10-Methenyltetrahydrofolate <=> 10-Formyltetrahydrofolate. Reaction R01655.
(4) 10-Formyltetrahydrofolate <=> Tetrahydrofolate. Tetrahydrofolate + Formate + ATP <=> ADP + Orthophosphate + 10-Formyltetrahydrofolate (R00943, EC 6.3.4.3). Catalysed by monofunctional C1-tetrahydrofolate synthase, mitochondrial: MTHFD1L (129620152).

[Further reactions]
  5-Methyltetrahydrofolate <=> Tetrahydrofolate. 5-Methyltetrahydrofolate + L-Homocysteine <=> Tetrahydrofolate + L-Methionine (R00946, EC 2.1.1.13). Catalysed by 5-methyltetrahydrofolate--homocysteine methyltransferase: MTR (129658064).
  Tetrahydrofolate <=> 5,10-Methylenetetrahydrofolate. [Protein]-S8-aminomethyldihydrolipoyllysine + Tetrahydrofolate <=> Dihydrolipoylprotein + 5,10-Methylenetetrahydrofolate + Ammonia (R04125, EC 2.1.2.10). Catalysed by glycine cleavage system T protein (aminomethyltransferase): AMT (129635361).
  5,10-Methylenetetrahydrofolate => 5-Methyltetrahydrofolate. 5-Methyltetrahydrofolate + NADP+ <=> 5,10-Methylenetetrahydrofolate + NADPH + H+ (R01224, EC 1.5.1.53). Catalysed by methylenetetrahydrofolate reductase (NADPH): MTHFR (129653043).
  5,10-Methylenetetrahydrofolate <=> Dihydrofolate. dUMP + 5,10-Methylenetetrahydrofolate <=> Dihydrofolate + dTMP (R02101, EC 2.1.1.45). Catalysed by thymidylate synthase: 129659988.
  Dihydrofolate <=> Tetrahydrofolate. Tetrahydrofolate + NAD+ <=> Dihydrofolate + NADH + H+ (R00936, EC 1.5.1.3). Catalysed by dihydrofolate reductase: DHFR (129638430), 129657909.
  Dihydrofolate <=> Tetrahydrofolate. Tetrahydrofolate + NADP+ <=> Dihydrofolate + NADPH + H+ (R00939, EC 1.5.1.3). Catalysed by dihydrofolate reductase: DHFR, 129657909.
  5,10-Methenyltetrahydrofolate => Folinic acid. Folinic acid <=> 5,10-Methenyltetrahydrofolate + H2O (R02300, EC 2.1.2.10). Catalysed by glycine cleavage system T protein (aminomethyltransferase): AMT.
  Folinic acid => 5,10-Methenyltetrahydrofolate. ATP + Folinic acid + H+ <=> ADP + Orthophosphate + 5,10-Methenyltetrahydrofolate (R02301, EC 6.3.3.2). Catalysed by 5-formyltetrahydrofolate cyclo-ligase: MTHFS (129634277).
  5,10-Methenyltetrahydrofolate => Tetrahydrofolate. 5'-Phosphoribosylglycinamide + 5,10-Methenyltetrahydrofolate + H2O <=> 5'-Phosphoribosyl-N-formylglycinamide + Tetrahydrofolate (R04326, EC 2.1.2.2). Catalysed by phosphoribosylamine--glycine ligase / phosphoribosylglycinamide formyltransferase / phosphoribosylformylglycinamidine cyclo-ligase: GART (129643312).
  10-Formyltetrahydrofolate => Tetrahydrofolate. 10-Formyltetrahydrofolate + NADP+ + H2O <=> Tetrahydrofolate + CO2 + NADPH + H+ (R00941, EC 1.5.1.6). Catalysed by formyltetrahydrofolate dehydrogenase: ALDH1L1 (129635081), ALDH1L2 (129648230).
  10-Formyltetrahydrofolate <=> Tetrahydrofolate. 10-Formyltetrahydrofolate + 5'-Phosphoribosylglycinamide <=> Tetrahydrofolate + 5'-Phosphoribosyl-N-formylglycinamide (R04325, EC 2.1.2.2). Catalysed by phosphoribosylamine--glycine ligase / phosphoribosylglycinamide formyltransferase / phosphoribosylformylglycinamidine cyclo-ligase: GART.
  10-Formyltetrahydrofolate <=> Tetrahydrofolate. 10-Formyltetrahydrofolate + 1-(5'-Phosphoribosyl)-5-amino-4-imidazolecarboxamide <=> Tetrahydrofolate + 1-(5'-Phosphoribosyl)-5-formamido-4-imidazolecarboxamide (R04560, EC 2.1.2.3). Catalysed by phosphoribosylaminoimidazolecarboxamide formyltransferase / IMP cyclohydrolase: ATIC (129646737).
  Glycine + S-Adenosyl-L-methionine => Sarcosine + S-Adenosyl-L-homocysteine. S-Adenosyl-L-methionine + Glycine <=> S-Adenosyl-L-homocysteine + Sarcosine (R00367, EC 2.1.1.20). Catalysed by glycine N-methyltransferase: GNMT (129645884).
  L-Homocysteine => L-Methionine. S-Methyl-L-methionine + L-Homocysteine <=> 2 L-Methionine (R11063, EC 2.1.1.10). Catalysed by homocysteine S-methyltransferase: BHMT2 (129620733).
  Folate => Tetrahydrofolate. Tetrahydrofolate + 2 NAD+ <=> Folate + 2 NADH + 2 H+ (R00937, EC 1.5.1.3). Catalysed by dihydrofolate reductase: DHFR, 129657909.
  Folate => Tetrahydrofolate. Tetrahydrofolate + 2 NADP+ <=> Folate + 2 NADPH + 2 H+ (R00940, EC 1.5.1.3). Catalysed by dihydrofolate reductase: DHFR, 129657909.
  Folate <=> Dihydrofolate. Dihydrofolate + NAD+ <=> Folate + NADH + H+ (R02235, EC 1.5.1.3). Catalysed by dihydrofolate reductase: DHFR, 129657909.
  Folate <=> Dihydrofolate. Dihydrofolate + NADP+ <=> Folate + NADPH + H+ (R02236, EC 1.5.1.3). Catalysed by dihydrofolate reductase: DHFR, 129657909.

[Other genes on the map]
  DLD (129659148): dihydrolipoyl dehydrogenase [K00382; EC 1.8.1.4]

[Modules complete in this genome]
  Methionine degradation (M00035)
  Betaine biosynthesis, choline => betaine (M00555)
  Betaine metabolism, animals, betaine => glycine (M00974)
